phaeogem Undaria pinnatifida: protein N-glycosylation initial phase (eukaryotic)
Organism: Undaria pinnatifida
16 reactions and 75 genes.

reaction | equation | compartment | EC | gene rule | PMID
UDP-glucose dolichyl-phosphate glucosyltransferase | UDP-α-D-glucose + a dolichyl phosphate -> a dolichyl β-D-glucosyl phosphate + UDP | cytosol | - | (UNPIN0487CG0070) or (UNPIN0189CG0320) | -
ALG6 | a dolichyl β-D-glucosyl phosphate + α-D-Man-(1→2)-α-D-Man-(1→2)-α-D-Man-(1→3)-[α-D-Man-(1→2)-α-D-Man-(1→3)-[α-D-Man-(1→2)-α-D-Man-(1→6)]-α-D-Man-(1→6)]-β-D-Man-(1→4)-β-D-GlcNAc-(1→4)-α-D-GlcNAc-diphosphodolichol -> α-D-Glc-(1→3)-α-D-Man-(1→2)-α-D-Man-(1→2)-α-D-Man-(1→3)-[α-D-Man-(1→2)-α-D-Man-(1→3)-[α-D-Man-(1→2)-α-D-Man-(1→6)]-α-D-Man-(1→6)]-β-D-Man-(1→4)-β-D-GlcNAc-(1→4)-α-D-GlcNAc-diphosphodolichol + a dolichyl phosphate + H+ | cytosol | - | (UNPIN0153CG0060) or (UNPIN0405CG0030) | -
dolichyl-P-Glc:Glc1Man2GlcNAc2-PPdolichol α-1,3-glucosyltransferase | a dolichyl β-D-glucosyl phosphate + α-D-Glc-(1→3)-α-D-Man-(1→2)-α-D-Man-(1→2)-α-D-Man-(1→3)-[α-D-Man-(1→2)-α-D-Man-(1→3)-[α-D-Man-(1→2)-α-D-Man-(1→6)]-α-D-Man-(1→6)]-β-D-Man-(1→4)-β-D-GlcNAc-(1→4)-α-D-GlcNAc-diphosphodolichol -> α-D-Glc-(1→3)-α-D-Glc-(1→3)-α-D-Man-(1→2)-α-D-Man-(1→2)-α-D-Man-(1→3)-[α-D-Man-(1→2)-α-D-Man-(1→3)-[α-D-Man-(1→2)-α-D-Man-(1→6)]-α-D-Man-(1→6)]-β-D-Man-(1→4)-β-D-GlcNAc-(1→4)-α-D-GlcNAc-diphosphodolichol + a dolichyl phosphate + H+ | cytosol | - | UNPIN0405CG0030 | -
dolichyl-phosphate-glucose-glycolipid alpha-glucosyltransferase | a dolichyl β-D-glucosyl phosphate + α-D-Glc-(1→3)-α-D-Glc-(1→3)-α-D-Man-(1→2)-α-D-Man-(1→2)-α-D-Man-(1→3)-[α-D-Man-(1→2)-α-D-Man-(1→3)-[α-D-Man-(1→2)-α-D-Man-(1→6)]-α-D-Man-(1→6)]-β-D-Man-(1→4)-β-D-GlcNAc-(1→4)-α-D-GlcNAc-diphosphodolichol -> α-D-Glc-(1→2)-α-D-Glc-(1→3)-α-D-Glc-(1→3)-α-D-Man-(1→2)-α-D-Man-(1→2)-α-D-Man-(1→3)-[α-D-Man-(1→2)-α-D-Man-(1→3)-[α-D-Man-(1→2)-α-D-Man-(1→6)]-α-D-Man-(1→6)]-β-D-Man-(1→4)-β-D-GlcNAc-(1→4)-α-D-GlcNAc-diphosphodolichol + a dolichyl phosphate + H+ | cytosol | - | (UNPIN0153CG0060) or (UNPIN1688CG0020) or (UNPIN0405CG0030) | -
2.4.1.119-RXN | α-D-Glc-(1→2)-α-D-Glc-(1→3)-α-D-Glc-(1→3)-α-D-Man-(1→2)-α-D-Man-(1→2)-α-D-Man-(1→3)-[α-D-Man-(1→2)-α-D-Man-(1→3)-[α-D-Man-(1→2)-α-D-Man-(1→6)]-α-D-Man-(1→6)]-β-D-Man-(1→4)-β-D-GlcNAc-(1→4)-α-D-GlcNAc-diphosphodolichol + a [protein]-L-asparagine -> a dolichyl diphosphate + Glc3Man9(GlcNAc)2-[protein] + H+ | cytosol | - | (UNPIN0265CG0120) or (UNPIN0035CG0110) or (UNPIN0332CG0010) or (UNPIN1030CG0080 and UNPIN1214CG0040) or (UNPIN0827CG0090) or (UNPIN0016CG0330) or (UNPIN0020CG0220) or (UNPIN0395CG0070) or (UNPIN0179CG0180) or (UNPIN0118CG0200) or (UNPIN0297CG0040) | -
GDP-Man:DolP mannosyltransferase | GDP-α-D-mannose + a dolichyl phosphate -> a dolichyl β-D-mannosyl phosphate + GDP | cytosol | - | (UNPIN0002CG0920) or (UNPIN1236CG0040) or (UNPIN0487CG0070) | -
ALG3 | a dolichyl β-D-mannosyl phosphate + α-D-Man-(1→2)-α-D-Man-(1→2)-α-D-Man-(1→3)-[α-D-Man-(1→6)]-β-D-Man-(1→4)-β-D-GlcNAc-(1→4)-α-D-GlcNAc-diphosphodolichol -> α-D-Man-(1→2)-α-D-Man-(1→2)-α-D-Man-(1→3)-[α-D-Man-(1→3)-α-D-Man-(1→6)]-β-D-Man-(1→4)-β-D-GlcNAc-(1→4)-α-D-GlcNAc-diphosphodolichol + a dolichyl phosphate + H+ | cytosol | - | (UNPIN2948CG0010) or (UNPIN0218CG0110) or (UNPIN0218CG0110 and UNPIN0218CG0100) or (UNPIN0218CG0100) | -
ALG9 | a dolichyl β-D-mannosyl phosphate + α-D-Man-(1→2)-α-D-Man-(1→2)-α-D-Man-(1→3)-[α-D-Man-(1→3)-α-D-Man-(1→6)]-β-D-Man-(1→4)-β-D-GlcNAc-(1→4)-α-D-GlcNAc-diphosphodolichol -> α-D-Man-(1→2)-α-D-Man-(1→2)-α-D-Man-(1→3)-[α-D-Man-(1→2)-α-D-Man-(1→3)-α-D-Man-(1→6)]-β-D-Man-(1→4)-β-D-GlcNAc-(1→4)-α-D-GlcNAc-diphosphodolichol + a dolichyl phosphate + H+ | cytosol | - | (predicted_H_canaliculatus_M_contigs1255_1_1_vs_LG20) or (predicted_S_firma_M_contig14_3181_1_vs_LG20) or (predicted_SJ19084_vs_LG20) or (predicted_L_elsbetiae_contig1752_4933_1_vs_LG20) or (predicted_Ecto_sp12_S_contig1039_551_1_vs_LG20) or (predicted_F_mitchelliae_contig1627_3612_1_vs_LG20) or (predicted_E_siliculosus_1a_M_contig26_7893_1_vs_LG20) or (predicted_Ecto_sp3_F_contig8137_16330_1_vs_LG20) or (predicted_Ec_17_001510_1_vs_LG20) or (predicted_Ecto_sp9_F_contig6411_14194_1_vs_LG20) or (predicted_S_dermatodea_contig233_6105_1_vs_LG20) or (predicted_Ecto_sp6_S_contig1_149_1_vs_LG20) or (predicted_Ecto_sp2_M_contig443_10562_1_vs_LG20) or (predicted_L_digitata_M_contig12803_1_1_vs_LG20) or (predicted_P_littoralis_Contig186_60_3_vs_LG20) or (predicted_D_herbacea_M_contig464_11272_1_vs_LG20) or (predicted_Ecto_sp1_M_contig3802_10013_1_vs_LG20) or (predicted_E_fasciculatus_M_contig60_15509_1_vs_LG20) or (predicted_Ecto_sp12_S_contig5745_31904_1_vs_LG20) or (predicted_Ecto_sp8_S_contig103_493_1_vs_LG20) or (predicted_S_promiscuus_M_contig6_16430_1_vs_LG20) or (predicted_M_pyrifera_M_contig241_8732_1_vs_LG20) or (predicted_Ecto_sp5_F_contig78_15191_1_vs_LG20) or (predicted_E_crouaniorum_2c_M_contig7_16282_1_vs_LG20) or (predicted_H_paniculata_contig6460_14286_1_vs_LG20) | -
ALG12 | a dolichyl β-D-mannosyl phosphate + α-D-Man-(1→2)-α-D-Man-(1→2)-α-D-Man-(1→3)-[α-D-Man-(1→2)-α-D-Man-(1→3)-α-D-Man-(1→6)]-β-D-Man-(1→4)-β-D-GlcNAc-(1→4)-α-D-GlcNAc-diphosphodolichol -> α-D-Man-a-(1→2)-α-D-Man-(1→2)-α-D-Man-(1→3)-[α-D-Man-(1→2)-α-D-Man-(1→3)-[α-D-Man-(1→6)]-α-D-Man-(1→6)]-β-D-Man-(1→4)-β-D-GlcNAc-(1→4)-α-D-GlcNAc-diphosphodolichol + a dolichyl phosphate + H+ | cytosol | - | (UNPIN0370CG0050) or (UNPIN0525CG0100 and UNPIN2428CG0030) or (UNPIN0525CG0110 and UNPIN2428CG0020) or (UNPIN0525CG0100) | -
ALG9 | a dolichyl β-D-mannosyl phosphate + α-D-Man-a-(1→2)-α-D-Man-(1→2)-α-D-Man-(1→3)-[α-D-Man-(1→2)-α-D-Man-(1→3)-[α-D-Man-(1→6)]-α-D-Man-(1→6)]-β-D-Man-(1→4)-β-D-GlcNAc-(1→4)-α-D-GlcNAc-diphosphodolichol -> α-D-Man-(1→2)-α-D-Man-(1→2)-α-D-Man-(1→3)-[α-D-Man-(1→2)-α-D-Man-(1→3)-[α-D-Man-(1→2)-α-D-Man-(1→6)]-α-D-Man-(1→6)]-β-D-Man-(1→4)-β-D-GlcNAc-(1→4)-α-D-GlcNAc-diphosphodolichol + a dolichyl phosphate + H+ | cytosol | - | (predicted_H_canaliculatus_M_contigs1255_1_1_vs_LG20) or (predicted_S_firma_M_contig14_3181_1_vs_LG20) or (predicted_SJ19084_vs_LG20) or (predicted_L_elsbetiae_contig1752_4933_1_vs_LG20) or (predicted_Ecto_sp12_S_contig1039_551_1_vs_LG20) or (predicted_F_mitchelliae_contig1627_3612_1_vs_LG20) or (predicted_E_siliculosus_1a_M_contig26_7893_1_vs_LG20) or (predicted_Ecto_sp3_F_contig8137_16330_1_vs_LG20) or (predicted_Ec_17_001510_1_vs_LG20) or (predicted_Ecto_sp9_F_contig6411_14194_1_vs_LG20) or (predicted_S_dermatodea_contig233_6105_1_vs_LG20) or (predicted_Ecto_sp6_S_contig1_149_1_vs_LG20) or (predicted_Ecto_sp2_M_contig443_10562_1_vs_LG20) or (predicted_L_digitata_M_contig12803_1_1_vs_LG20) or (predicted_P_littoralis_Contig186_60_3_vs_LG20) or (predicted_D_herbacea_M_contig464_11272_1_vs_LG20) or (predicted_Ecto_sp1_M_contig3802_10013_1_vs_LG20) or (predicted_E_fasciculatus_M_contig60_15509_1_vs_LG20) or (predicted_Ecto_sp12_S_contig5745_31904_1_vs_LG20) or (predicted_Ecto_sp8_S_contig103_493_1_vs_LG20) or (predicted_S_promiscuus_M_contig6_16430_1_vs_LG20) or (predicted_M_pyrifera_M_contig241_8732_1_vs_LG20) or (predicted_Ecto_sp5_F_contig78_15191_1_vs_LG20) or (predicted_E_crouaniorum_2c_M_contig7_16282_1_vs_LG20) or (predicted_H_paniculata_contig6460_14286_1_vs_LG20) | -
2.7.8.15-RXN | UDP-N-acetyl-α-D-glucosamine + a dolichyl phosphate -> UMP + N-acetyl-α-D-glucosaminyl-diphosphodolichol | cytosol | - | (UNPIN1412CG0020 and UNPIN1412CG0010 and UNPIN1451CG0010 and UNPIN1451CG0020) or (UNPIN0600CG0140) or (UNPIN1412CG0010 and UNPIN1451CG0010) | -
N,N'-diacetylchitobiosylpyrophosphoryldolichol synthase | N-acetyl-α-D-glucosaminyl-diphosphodolichol + UDP-N-acetyl-α-D-glucosamine -> N-acetyl-β-D-glucosaminyl-(1→4)-N-acetyl-α-D-glucosaminyl-diphosphodolichol + H+ + UDP | cytosol | - | (UNPIN0167CG0180) or (UNPIN0454CG0090) | -
GDP-mannose-dolichol diphosphochitobiose mannosyltransferase | GDP-α-D-mannose + N-acetyl-β-D-glucosaminyl-(1→4)-N-acetyl-α-D-glucosaminyl-diphosphodolichol -> β-D-Man-(1→4)-β-D-GlcNAc-(1→4)-α-D-GlcNAc-diphosphodolichol + GDP + H+ | cytosol | - | (predicted_A_nodosum_M_contig3574_14_1_vs_LG23) or (predicted_S_latissima_F_contig241_7566_1_vs_LG23) or (predicted_F_distichus_contig4054_11878_1_vs_LG23) or (predicted_C_tenellus_contig8896_1_1_vs_LG23) or (predicted_S_dermatodea_contig28478_7747_1_vs_LG23) or (predicted_F_serratus_M_contig418_12909_1_vs_LG23) or (predicted_SJ14920_vs_LG23) or (predicted_H_elongata_contig17423_4528_1_vs_LG23) or (predicted_SJ14919_vs_LG23) | -
ALG2 (gene name, ambiguous) | GDP-α-D-mannose + β-D-Man-(1→4)-β-D-GlcNAc-(1→4)-α-D-GlcNAc-diphosphodolichol -> α-D-Man-(1→3)-β-D-Man-(1→4)-β-D-GlcNAc-(1→4)-α-D-GlcNAc-diphosphodolichol + GDP + H+ | cytosol | - | (UNPIN0088CG0500) or (UNPIN3739CG0010) or (UNPIN2894CG0010 and UNPIN1244CG0030) or (UNPIN3739CG0010 and UNPIN1067CG0020) or (UNPIN0088CG0490) | -
ALG2 (gene name, ambiguous) | α-D-Man-(1→3)-β-D-Man-(1→4)-β-D-GlcNAc-(1→4)-α-D-GlcNAc-diphosphodolichol + GDP-α-D-mannose -> α-D-Man-(1→3)-[α-D-Man-(1→6)]-α-D-Man-(1→4)-β-D-GlcNAc-(1→4)-α-D-GlcNAc-diphosphodolichol + H+ + GDP | cytosol | - | (UNPIN0088CG0500) or (UNPIN3739CG0010) or (UNPIN2894CG0010 and UNPIN1244CG0030) or (UNPIN3739CG0010 and UNPIN1067CG0020) or (UNPIN0088CG0490) | -
ALG11 | 2 GDP-α-D-mannose + α-D-Man-(1→3)-[α-D-Man-(1→6)]-α-D-Man-(1→4)-β-D-GlcNAc-(1→4)-α-D-GlcNAc-diphosphodolichol -> α-D-Man-(1→2)-α-D-Man-(1→2)-α-D-Man-(1→3)-[α-D-Man-(1→6)]-β-D-Man-(1→4)-β-D-GlcNAc-(1→4)-α-D-GlcNAc-diphosphodolichol + 2 GDP + 2 H+ | cytosol | - | UNPIN0940CG0040 | -

Genes: UNPIN0487CG0070, UNPIN0189CG0320, UNPIN0265CG0120, UNPIN0035CG0110, UNPIN0332CG0010, UNPIN1030CG0080, UNPIN1214CG0040, UNPIN0827CG0090, UNPIN0016CG0330, UNPIN0020CG0220, UNPIN0395CG0070, UNPIN0179CG0180, UNPIN0118CG0200, UNPIN0297CG0040, UNPIN0167CG0180, UNPIN0454CG0090, predicted_A_nodosum_M_contig3574_14_1_vs_LG23, predicted_S_latissima_F_contig241_7566_1_vs_LG23, predicted_F_distichus_contig4054_11878_1_vs_LG23, predicted_C_tenellus_contig8896_1_1_vs_LG23, predicted_S_dermatodea_contig28478_7747_1_vs_LG23, predicted_F_serratus_M_contig418_12909_1_vs_LG23, predicted_SJ14920_vs_LG23, predicted_H_elongata_contig17423_4528_1_vs_LG23, predicted_SJ14919_vs_LG23, UNPIN0002CG0920, UNPIN1236CG0040, UNPIN1412CG0020, UNPIN1412CG0010, UNPIN1451CG0010, UNPIN1451CG0020, UNPIN0600CG0140, UNPIN0088CG0500, UNPIN3739CG0010, UNPIN2894CG0010, UNPIN1244CG0030, UNPIN1067CG0020, UNPIN0088CG0490, UNPIN0940CG0040, UNPIN2948CG0010, UNPIN0218CG0110, UNPIN0218CG0100, predicted_H_canaliculatus_M_contigs1255_1_1_vs_LG20, predicted_S_firma_M_contig14_3181_1_vs_LG20, predicted_SJ19084_vs_LG20, predicted_L_elsbetiae_contig1752_4933_1_vs_LG20, predicted_Ecto_sp12_S_contig1039_551_1_vs_LG20, predicted_F_mitchelliae_contig1627_3612_1_vs_LG20, predicted_E_siliculosus_1a_M_contig26_7893_1_vs_LG20, predicted_Ecto_sp3_F_contig8137_16330_1_vs_LG20, predicted_Ec_17_001510_1_vs_LG20, predicted_Ecto_sp9_F_contig6411_14194_1_vs_LG20, predicted_S_dermatodea_contig233_6105_1_vs_LG20, predicted_Ecto_sp6_S_contig1_149_1_vs_LG20, predicted_Ecto_sp2_M_contig443_10562_1_vs_LG20, predicted_L_digitata_M_contig12803_1_1_vs_LG20, predicted_P_littoralis_Contig186_60_3_vs_LG20, predicted_D_herbacea_M_contig464_11272_1_vs_LG20, predicted_Ecto_sp1_M_contig3802_10013_1_vs_LG20, predicted_E_fasciculatus_M_contig60_15509_1_vs_LG20, predicted_Ecto_sp12_S_contig5745_31904_1_vs_LG20, predicted_Ecto_sp8_S_contig103_493_1_vs_LG20, predicted_S_promiscuus_M_contig6_16430_1_vs_LG20, predicted_M_pyrifera_M_contig241_8732_1_vs_LG20, predicted_Ecto_sp5_F_contig78_15191_1_vs_LG20, predicted_E_crouaniorum_2c_M_contig7_16282_1_vs_LG20, predicted_H_paniculata_contig6460_14286_1_vs_LG20, UNPIN0370CG0050, UNPIN0525CG0100, UNPIN2428CG0030, UNPIN0525CG0110, UNPIN2428CG0020, UNPIN0153CG0060, UNPIN0405CG0030, UNPIN1688CG0020